Carotenoid biosynthesis - Flammeovirga pectinis
KEGG pathway fll00906
Organism: Flammeovirga pectinis (Prokaryotes > Bacteria > Bacteroidota > Flammeovirga)
Projected from a reference pathway through KEGG orthologs, so not all of it need apply to this organism.
Only part of this genome's gene assignments is listed here.
Class: Metabolism > Metabolism of terpenoids and polyketides

## Reactions
  15-cis-Phytoene => all-trans-Phytofluene. 15-cis-Phytoene + Acceptor <=> all-trans-Phytofluene + Reduced acceptor (R09692, EC 1.3.99.28, 1.3.99.29, 1.3.99.31). Catalysed by phytoene desaturase: crtI (EI427_04930).
  all-trans-Phytofluene => all-trans-zeta-Carotene. all-trans-Phytofluene + Acceptor <=> all-trans-zeta-Carotene + Reduced acceptor (R04787, EC 1.3.99.28, 1.3.99.29, 1.3.99.31). Catalysed by phytoene desaturase: crtI.
  all-trans-zeta-Carotene => all-trans-Neurosporene. all-trans-zeta-Carotene + Reduced acceptor + Oxygen <=> all-trans-Neurosporene + 2 H2O + Acceptor (R04798, EC 1.3.99.26, 1.3.99.28, 1.3.99.31). Catalysed by phytoene desaturase: crtI.
  all-trans-Neurosporene => Lycopene. all-trans-Neurosporene + Reduced acceptor + Oxygen <=> Lycopene + Acceptor + 2 H2O (R04800, EC 1.3.99.26, 1.3.99.31). Catalysed by phytoene desaturase: crtI.
  4,4'-Diaponeurosporen-4-al => 4,4'-Diaponeurosporenic acid. 4,4'-Diaponeurosporen-4-al + Reduced acceptor + Oxygen <=> 4,4'-Diaponeurosporenic acid + Acceptor + H2O (R09728, EC 1.2.99.-). Catalysed by diapolycopene oxygenase: crtI (EI427_04945).
  4,4'-Diaponeurosporene => 4,4'-Diaponeurosporenic acid. 4,4'-Diaponeurosporene + 3 Reduced acceptor + 3 Oxygen <=> 4,4'-Diaponeurosporenic acid + 3 Acceptor + 4 H2O (R07654). Catalysed by diapolycopene oxygenase: crtI.
  4,4'-Diapolycopene => 4,4'-Diapolycopenedial. 4,4'-Diapolycopene + 4 Reduced acceptor + 4 Oxygen <=> 4,4'-Diapolycopenedial + 4 Acceptor + 6 H2O (R09671, EC 1.14.99.44). Catalysed by diapolycopene oxygenase: crtI.
